# Pentose and glucuronate interconversions - Macrococcoides canis
KEGG pathway mcak00040
Organism: Macrococcoides canis (Prokaryotes > Bacteria > Bacilli > Macrococcoides)
Genes are placed on KEGG's reference pathway by orthology. The organism may not use every step.
Class: Metabolism > Carbohydrate metabolism

Reactions:
* D-Glucose 1-phosphate => UDP-glucose. UTP + D-Glucose 1-phosphate <=> Diphosphate + UDP-glucose (R00289, EC 2.7.7.9). Catalysed by UTP--glucose-1-phosphate uridylyltransferase: gtaB (MCCS_08530).
* D-Ribulose 5-phosphate <=> D-Xylulose 5-phosphate (R01529, EC 5.1.3.1). Catalysed by ribulose-phosphate 3-epimerase: rpe (MCCS_10420).
